EMBL GEMs Nocardia pseudobrasiliensis NBRC 108224: Nitrogen metabolism
Organism: Nocardia pseudobrasiliensis NBRC 108224
11 reactions and 13 genes.
The model file names no subsystems; reactions are grouped by the subsystem or pathway that their identifiers have in BiGG, VMH, KEGG or MetaCyc, so a group may be only a fragment of its pathway.

- Agmatine + H2O → H+ + Ammonium + N-Carbamoylputrescine in the cytosol. Agmatine deaminase (EC 3.5.3.12), encoded by WP_068008632.1.
- 2 H+ + 2 H2O + N-Carbamoylputrescine → Bicarbonate + Ammonium + Putrescine in the cytosol. N-carbamoylputrescine amidohydrolase, encoded by WP_068001495.1.
- Allantoin + H2O → Allantoate + H+ in the cytosol. Allantoinase (EC 3.5.2.5), encoded by WP_067996159.1 or WP_067999130.1 or WP_068000820.1.
- CO2 + 5,10-Methylenetetrahydrofolate + Nicotinamide adenine dinucleotide - reduced + Ammonium → Glycine + Nicotinamide adenine dinucleotide + 5,6,7,8-Tetrahydrofolate in the cytosol. GLYCL 2 (EC 2.1.2.10), encoded by WP_068005397.1.
- CO2 + H2O ⇌ Carbonic acid in the cytosol. Carboxylic acid dissociation, encoded by WP_067997661.1 or WP_068003976.1.
- Nicotinamide adenine dinucleotide - reduced + 2 Nitric oxide + 2 O2 → H+ + Nicotinamide adenine dinucleotide + 2 Nitrate in the cytosol. Nitric oxide dioxygenase (EC 1.14.12.17), encoded by WP_082875895.1.
- 2 H+ + Nitrate + 2 Reduced ferredoxin → H2O + Nitrite + 2 Oxidized ferredoxin in the cytosol. Ferredoxin-nitrate reductase (EC 1.7.7.2), encoded by WP_067999506.1.
- 4 H+ + 3 Nicotinamide adenine dinucleotide - reduced + Nitrite → H2O + 3 Nicotinamide adenine dinucleotide + Ammonium hydroxide in the cytosol. Nitrite reductase (NADH), encoded by WP_067990270.1 and WP_067998945.1 and WP_082875396.1.
- 4 H+ + 3 Nicotinamide adenine dinucleotide phosphate - reduced + Nitrite → H2O + 3 Nicotinamide adenine dinucleotide phosphate + Ammonium hydroxide in the cytosol. Nitrite reductase (NADPH) (EC 1.7.1.4), encoded by WP_067990270.1 and WP_067998945.1 and WP_082875396.1.
- Nicotinamide adenine dinucleotide phosphate - reduced + 2 Nitric oxide + 2 O2 → H+ + Nicotinamide adenine dinucleotide phosphate + 2 Nitrate in the cytosol. Nitric oxide dioxygenase (EC 1.14.12.17), encoded by WP_082875895.1.
- 2 H+ + H2O + (-)-Ureidoglycolate → CO2 + Glyoxylate + 2 Ammonium in the cytosol. Ureidoglycolate hydrolase (EC 3.5.3.19), no gene assigned.